Organism: Oropetium thomaeum
Source: MapMan bin assignment (PLAZA 5.0)

CcmABC complex (6):
Ot_Chr5_gn35942, Ot_Un162_gn40333, Ot_Un163_gn40350, Ot_Un164_gn40394, Ot_Un165_gn40458, Ot_Un8_gn41147

Heme chaperone (1):
Ot_Chr1_g22026

Apocytochrome-heme assembly complex (5):
Ot_Chr1_gn31195 Ot_Un165_gn40460 Ot_Chr5_g05172 Ot_Un161_gn40307 Ot_Un5_gn41036

MapMan bin: Cellular respiration > oxidative phosphorylation > cytochrome c > CCM cytochrome c maturation system (system I)
Identifier: 2.4.4.2
Parent bin: Cellular respiration > oxidative phosphorylation > cytochrome c
Child terms with annotated genes: Cellular respiration > oxidative phosphorylation > cytochrome c > CCM cytochrome c maturation system (system I) > CcmABC complex (6); Cellular respiration > oxidative phosphorylation > cytochrome c > CCM cytochrome c maturation system (system I) > heme chaperone (CcmE) (1); Cellular respiration > oxidative phosphorylation > cytochrome c > CCM cytochrome c maturation system (system I) > apocytochrome-heme assembly complex (5)
